Organism: Simplicispira suum. Proteins placed by automatic annotation (unreviewed entries).

Sub-pathway: L-glutamate from L-proline
Step 2 of 2: L-glutamate gamma-semialdehyde dehydrogenase (EC 1.2.1.88); proline dehydrogenase (EC 1.5.5.2). Genes: putA (C6571_16230, A0A2S0N3C6)
  L-glutamate 5-semialdehyde + NAD(+) + H2O = L-glutamate + NADH + 2 H(+) [RHEA:30235]
  L-proline + a quinone = (S)-1-pyrroline-5-carboxylate + a quinol + H(+) [RHEA:23784]

Pathway: L-proline degradation into L-glutamate (amino-acid degradation) in Simplicispira suum.
